Galactose metabolism in Sphingomonas montanisoli

Class: Carbohydrate metabolism. Proteins placed by automatic annotation (unreviewed entries).

Member: UDP-glucose 4-epimerase (EC 5.1.3.2). Genes: galE (FYJ91_08280, A0A5D9C702)
  UDP-alpha-D-glucose = UDP-alpha-D-galactose [RHEA:22168]
